Pathway: Ascorbate and aldarate metabolism - Sphingobacteriaceae bacterium GW460-11-11-14-LB5
KEGG pathway sbx00053
Organism: Sphingobacteriaceae bacterium GW460-11-11-14-LB5 (Prokaryotes > Bacteria > Bacteroidota > unclassified Sphingobacteriaceae)
Derived from the reference map by orthology, which does not show that the pathway is active here.
Class: Metabolism > Carbohydrate metabolism

## UDP-GlcA/GalA biosynthesis, UDP-Glc => UDP-GlcA => UDP-GalA (module M00999, complete in this genome)
1. UDP-glucose => UDP-glucuronate. UDP-glucose + H2O + 2 NAD+ <=> UDP-glucuronate + 2 NADH + 2 H+ (R00286, EC 1.1.1.22). Catalysed by UDPglucose 6-dehydrogenase: CA265_25420.
2. UDP-glucuronate <=> UDP-D-galacturonate (R01385, EC 5.1.3.6). Catalysed by UDP-glucuronate 4-epimerase: CA265_07970.

## Further reactions
beta-D-Glucuronoside => D-Glucuronate. H2O + beta-D-Glucuronoside <=> D-Glucuronate + Alcohol (R01478, EC 3.2.1.31). Catalysed by beta-glucuronidase: CA265_07170.
L-Gulonate <=> L-Gulono-1,4-lactone. L-Gulono-1,4-lactone + H2O <=> L-Gulonate (R02933, EC 3.1.1.17). Catalysed by gluconolactonase: CA265_12685.
L-Ribulose 5-phosphate <=> D-Xylulose 5-phosphate (R05850, EC 5.1.3.4). Catalysed by L-ribulose-5-phosphate 4-epimerase: araD (CA265_08620).
myo-Inositol => D-Glucuronate. myo-Inositol + Oxygen <=> D-Glucuronate + H2O (R01184, EC 1.13.99.1). Catalysed by inositol oxygenase: CA265_06745.
D-Glucuronolactone <=> D-Glucarate. D-Glucuronolactone + NAD+ + 2 H2O <=> D-Glucarate + NADH + H+ (R02957, EC 1.2.1.3). Catalysed by aldehyde dehydrogenase (NAD+): CA265_21385.
2,5-Dioxopentanoate <=> 2-Oxoglutarate. 2,5-Dioxopentanoate + NADP+ + H2O <=> 2-Oxoglutarate + NADPH + H+ (R00264, EC 1.2.1.26, 1.2.1.3). Catalysed by aldehyde dehydrogenase (NAD+): CA265_21385; 2,5-dioxopentanoate dehydrogenase: CA265_05705.
D-Galactaro-1,4-lactone <=> 5-Dehydro-4-deoxy-D-glucarate (R10847, EC 5.5.1.27). Catalysed by D-galactarolactone cycloisomerase: CA265_12255.

## Modules complete in this genome
UDP-GlcA/GalA biosynthesis, UDP-Glc => UDP-GlcA => UDP-GalA (M00999)
